Tryptophan metabolism in unclassified Bacteroidales (metagenomic species pangenome msp_1989)
Subsystem of Gut microbiome atlas model msp_1989, a genome-scale metabolic model of unclassified Bacteroidales (metagenomic species pangenome msp_1989). It holds 4 reactions.
The model file names no subsystems; reactions are grouped by the subsystem or pathway that their identifiers have in BiGG, VMH, KEGG or MetaCyc, so a group may be only a fragment of its pathway.

- O2 + L-Tryptophan => H2O + CO2 + Indole-3-acetamide in the cytosol. L-Tryptophan:oxygen 2-oxidoreductase(decarboxylating) (EC 1.13.12.3), no gene assigned.
- H2O + NAD + Indoleacetaldehyde => NADH + 2 H+ + Indoleacetate in the cytosol. Indole-3-acetaldehyde:NAD+ oxidoreductase (EC 1.2.1.3), no gene assigned.
- 2 H2O + 3-Indoleacetonitrile <=> NH3 + Indoleacetate in the cytosol. 3-Indoleacetonitrile aminohydrolase (EC 3.5.5.1), no gene assigned.
- H2O + NAD + 5-Hydroxyindoleacetaldehyde => NADH + 2 H+ + 5-Hydroxyindoleacetate in the cytosol. 5-Hydroxyindoleacetaldehyde:NAD+ oxidoreductase (EC 1.2.1.3), no gene assigned.